One subsystem of KBase model GCF_000283555.1, a genome-scale metabolic model of Candidatus Arthromitus sp. SFB-rat-Yit: 3 reactions and 2 genes.
The model file names no subsystems; reactions are grouped by the subsystem or pathway that their identifiers have in BiGG, VMH, KEGG or MetaCyc, so a group may be only a fragment of its pathway.

1. ATP:propanoate phosphotransferase, EC 2.7.2.1, 2.7.2.15
   ATP + Propionate <-> ADP + Propionyl phosphate  (cytosol)
   Genes: RATSFB_RS02875
   KEGG R01353

2. propanoyl-CoA:phosphate propanoyltransferase, EC 2.3.1.-, 2.3.1.222, 2.3.1.8
   Phosphate + Propionyl-CoA <-> CoA + Propionyl phosphate  (cytosol)
   Genes: RATSFB_RS02870
   KEGG R00921

3. propanoyl-CoA:formate C-propanoyltransferase, EC 2.3.1.-, 2.3.1.54
   CoA + 2-Oxobutyrate -> Formate + Propionyl-CoA  (cytosol)
   KEGG R06987

Genes: RATSFB_RS02870, RATSFB_RS02875

Subsystem: Propanoate metabolism